Organism: Leptospira weilii str. UI 13098. Proteins placed by automatic annotation (unreviewed entries).

Sub-pathway: deamido-NAD(+) from nicotinate D-ribonucleotide
Step 1 of 1: nicotinate-nucleotide adenylyltransferase (EC 2.7.7.18). Genes: nadD (LEP1GSC108_1041, M6QD71)
  nicotinate beta-D-ribonucleotide + ATP + H(+) = deamido-NAD(+) + diphosphate [RHEA:22860]

Sub-pathway: NAD(+) from deamido-NAD(+) (L-Gln route)
Step 1 of 1: NAD(+) synthase (glutamine-hydrolyzing) (EC 6.3.5.1). Genes: nadE (LEP1GSC108_3655, M6Q7F4)
  deamido-NAD(+) + L-glutamine + ATP + H2O = L-glutamate + AMP + diphosphate + NAD(+) + H(+) [RHEA:24384]

Sub-pathway: iminoaspartate from L-aspartate (oxidase route)
Step 1 of 1: L-aspartate oxidase (EC 1.4.3.16). Genes: nadB (LEP1GSC108_2333, M6QPJ6)
  L-aspartate + O2 = iminosuccinate + H2O2 [RHEA:25876]

Not placed at a step:
Other members. Genes: nadC (LEP1GSC108_3755, M6QJN1), nadA (LEP1GSC108_1169, M6QU52)

Pathway: NAD(+) biosynthesis (cofactor biosynthesis) in Leptospira weilii str. UI 13098.
